MapMan bin: Secondary metabolism > terpenoids > cycloartenol biosynthesis
Species: Brachypodium distachyon
Database: MapMan bin assignment (PLAZA 5.0)
Identifier: 9.1.5
Parent bin: Secondary metabolism > terpenoids
Child terms with annotated genes: Secondary metabolism > terpenoids > cycloartenol biosynthesis > squalene synthase (2); Secondary metabolism > terpenoids > cycloartenol biosynthesis > squalene epoxidase (1); Secondary metabolism > terpenoids > cycloartenol biosynthesis > cycloartenol synthase (2)

Secondary metabolism > terpenoids > cycloartenol biosynthesis > squalene synthase (2):
LOC100825967, LOC100831520

Secondary metabolism > terpenoids > cycloartenol biosynthesis > squalene epoxidase (1):
LOC100839945

Secondary metabolism > terpenoids > cycloartenol biosynthesis > cycloartenol synthase (2):
- LOC100824616 (cycloartenol synthase)
- LOC100844079 (cycloartenol synthase)
